One subsystem of EMBL GEMs Gordonia hirsuta DSM 44140 NBRC 16056, a genome-scale metabolic model of Gordonia hirsuta DSM 44140 NBRC 16056: 12 reactions and 14 genes.
The model file names no subsystems; reactions are grouped by the subsystem or pathway that their identifiers have in BiGG, VMH, KEGG or MetaCyc, so a group may be only a fragment of its pathway.

1. Aspartate kinase, EC 2.7.2.4
   L-Aspartate + ATP <-> 4-Phospho-L-aspartate + ADP  (cytosol)
   Genes: WP_005941775.1

2. Aspartate-semialdehyde dehydrogenase, EC 1.2.1.11
   L-Aspartate 4-semialdehyde + NADP+ + Phosphate <-> 4-Phospho-L-aspartate + H+ + NADPH  (cytosol)
   Genes: WP_005941778.1

3. Homoserine dehydrogenase (NADPH), EC 1.1.1.3
   L-Homoserine + NADP+ <-> L-Aspartate 4-semialdehyde + H+ + NADPH  (cytosol)
   Genes: WP_005937717.1

4. Dihydrodipicolinate synthase
   L-Aspartate 4-semialdehyde + Pyruvate -> 2,3-Dihydrodipicolinate + H+ + 2 H2O  (cytosol)
   Genes: WP_081597796.1

5. Dihydrodipicolinate reductase (NADPH), EC 1.3.1.26
   2,3-Dihydrodipicolinate + H+ + NADPH -> NADP+ + 2,3,4,5-Tetrahydrodipicolinate  (cytosol)
   Genes: WP_024332972.1

6. Tetrahydrodipicolinate succinylase, EC 2.3.1.117
   H2O + Succinyl-CoA + 2,3,4,5-Tetrahydrodipicolinate -> CoA + N-Succinyl-2-L-amino-6-oxoheptanedioate  (cytosol)
   Genes: WP_005936016.1

7. Succinyldiaminopimelate transaminase, EC 2.6.1.17
   2-Oxoglutarate + N-Succinyl-LL-2,6-diaminoheptanedioate <-> L-Glutamate + N-Succinyl-2-L-amino-6-oxoheptanedioate  (cytosol)
   Genes: WP_005936019.1 or WP_005943461.1

8. Homoserine kinase, EC 2.7.1.39
   ATP + L-Homoserine -> ADP + H+ + O-Phospho-L-homoserine  (cytosol)
   Genes: WP_005937723.1

9. Threonine synthase, EC 4.2.3.1
   H2O + O-Phospho-L-homoserine -> Phosphate + L-Threonine  (cytosol)
   Genes: WP_005937720.1

10. Succinyl-diaminopimelate desuccinylase, EC 3.5.1.18
   H2O + N-Succinyl-LL-2,6-diaminoheptanedioate -> LL-2,6-Diaminoheptanedioate + Succinate  (cytosol)
   Genes: WP_005936015.1 or WP_005942371.1

11. Diaminopimelate epimerase, EC 5.1.1.7
   LL-2,6-Diaminoheptanedioate <-> Meso-2,6-Diaminoheptanedioate  (cytosol)
   Genes: WP_005942202.1

12. Diaminopimelate decarboxylase, EC 4.1.1.20
   Meso-2,6-Diaminoheptanedioate + H+ -> CO2 + L-Lysine  (cytosol)
   Genes: WP_024332503.1

Subsystem: Threonine and Lysine Metabolism